Entner-Doudoroff pathway in Methylotuvimicrobium alcaliphilum 20Z

Genome GCF_000968535.2 (Gammaproteobacteria); 1 of 1 orthologous groups present.

- Eda, 2-keto-3-deoxy-6-phosphogluconate aldolase (COG0800; EC 4.1.2.14): MEALZ_RS06645 (WP_014147847.1, 216 aa)
  2-dehydro-3-deoxy-6-phospho-D-gluconate = D-glyceraldehyde 3-phosphate + pyruvate
